UDP-N-acetyl-alpha-D-glucosamine biosynthesis in Phalacrocorax carbo

Class: Nucleotide-sugar biosynthesis. Proteins placed by automatic annotation (unreviewed entries).

Sub-pathway: N-acetyl-alpha-D-glucosamine 1-phosphate from alpha-D-glucosamine 6-phosphate (route I)
Step 2 of 2: phosphoacetylglucosamine mutase (EC 5.4.2.3). Genes: N336_00426 (A0A093R8C1)
  N-acetyl-alpha-D-glucosamine 1-phosphate = N-acetyl-D-glucosamine 6-phosphate [RHEA:23804]

Sub-pathway: alpha-D-glucosamine 6-phosphate from D-fructose 6-phosphate
Step 1 of 1: glutamine--fructose-6-phosphate transaminase (isomerizing) (EC 2.6.1.16). Genes: N336_11430 (A0A093QTE9)
  D-fructose 6-phosphate + L-glutamine = D-glucosamine 6-phosphate + L-glutamate [RHEA:13237]
